Lipopolysaccharide Biosynthesis / Recycling in Pseudomonas yangmingensis DSM 24213
Subsystem of EMBL GEMs Pseudomonas yangmingensis DSM 24213, a genome-scale metabolic model of Pseudomonas yangmingensis DSM 24213. It holds 29 reactions and 20 genes.
The model file names no subsystems; reactions are grouped by the subsystem or pathway that their identifiers have in BiGG, VMH, KEGG or MetaCyc, so a group may be only a fragment of its pathway.

1. 3-deoxy -D-manno-octulosonic -acid 8-phosphate synthase, EC 2.5.1.55
   D-Arabinose 5-phosphate + H2O + Phosphoenolpyruvate => 3-Deoxy-D-manno-octulosonate 8-phosphate + Phosphate  (cytosol)
   Genes: WP_093473405.1

2. 3-deoxy-manno-octulosonate-8-phosphatase, EC 3.1.3.45
   H2O + 3-Deoxy-D-manno-octulosonate 8-phosphate => 3-Deoxy-D-manno-2-octulosonate + Phosphate  (cytosol)
   Genes: WP_093471161.1

3. 3-deoxy-manno-octulosonate cytidylyltransferase, EC 2.7.7.38
   CTP + 3-Deoxy-D-manno-2-octulosonate => CMP-3-deoxy-D-manno-octulosonate + Diphosphate  (cytosol)
   Genes: WP_093474254.1

4. 3-deoxy-D-manno-octulosonic acid transferase, EC 2.4.99.12
   CMP-3-deoxy-D-manno-octulosonate + 2,3,2'3'-Tetrakis(beta-hydroxymyristoyl)-D-glucosaminyl-1,6-beta-D-glucosamine 1,4'-bisphosphate => CMP + H+ + KDO-lipid IV(A)  (cytosol)
   Genes: WP_093472084.1

5. 3-deoxy-D-manno-octulosonic acid transferase, EC 2.4.99.13
   CMP-3-deoxy-D-manno-octulosonate + KDO-lipid IV(A) => CMP + H+ + KDO(2)-lipid IV(A)  (cytosol)
   Genes: WP_093472084.1

6. Endotoxin Synthesis (lauroyl transferase), EC 2.3.1.241
   Dodecanoyl-ACP (n-C12:0ACP) + KDO(2)-lipid IV(A) => Acyl carrier protein + KDO(2)-lipid IV(A) with laurate  (cytosol)
   Genes: WP_093471854.1

7. UDP-N-acetylglucosamine acyltransferase, EC 2.3.1.129
   (R)-3-Hydroxytetradecanoyl-[acyl-carrier protein] + UDP-N-acetyl-D-glucosamine <=> Acyl carrier protein + UDP-3-O-(3-hydroxytetradecanoyl)-N-acetylglucosamine  (cytosol)
   Genes: WP_093473381.1 or (WP_093473381.1 and WP_093473979.1)

8. UDP-3-O-acetylglucosamine deacetylase, EC 3.5.1.108
   H2O + UDP-3-O-(3-hydroxytetradecanoyl)-N-acetylglucosamine => Acetate + UDP-3-O-(3-hydroxytetradecanoyl)-D-glucosamine  (cytosol)
   Genes: WP_093474970.1

9. UDP-3-O-(3-hydroxymyristoyl)glucosamine acyltransferase, EC 2.3.1.191
   (R)-3-Hydroxytetradecanoyl-[acyl-carrier protein] + UDP-3-O-(3-hydroxytetradecanoyl)-D-glucosamine => Acyl carrier protein + H+ + UDP-2,3-bis(3-hydroxytetradecanoyl)glucosamine  (cytosol)
   Genes: WP_093473375.1

10. Lipid A disaccaride synthase, EC 2.4.1.182
   2,3-Bis(3-hydroxytetradecanoyl)-beta-D-glucosaminyl 1-phosphate + UDP-2,3-bis(3-hydroxytetradecanoyl)glucosamine => H+ + Lipid A Disaccharide + UDP  (cytosol)
   Genes: WP_093473385.1

11. Tetraacyldisaccharide 4'kinase, EC 2.7.1.130
   ATP + Lipid A Disaccharide => ADP + H+ + 2,3,2'3'-Tetrakis(beta-hydroxymyristoyl)-D-glucosaminyl-1,6-beta-D-glucosamine 1,4'-bisphosphate  (cytosol)
   Genes: WP_093473946.1

12. UDP-sugar hydrolase, EC 3.6.1.54
   H2O + UDP-2,3-bis(3-hydroxytetradecanoyl)glucosamine => 2 H+ + 2,3-Bis(3-hydroxytetradecanoyl)-beta-D-glucosaminyl 1-phosphate + UMP  (cytosol)
   Genes: WP_093474016.1 or WP_093475951.1

13. Endotoxin Synthesis (myristoyl transferase), EC 2.3.1.243
   KDO(2)-lipid IV(A) with laurate + Myristoyl-ACP (n-C14:0ACP) => Acyl carrier protein + KDO(2)-lipid (A)  (cytosol)

14. Heptosyltransferase I (LPS core synthesis), EC 2.4
   ADP-L-glycero-D-manno-heptose + KDO(2)-lipid (A) => ADP + H+ + Heptosyl-kdo2-lipidA  (cytosol)
   Genes: WP_093477105.1

15. Heptosyltransferase II (LPS core synthesis), EC 2
   ADP-L-glycero-D-manno-heptose + Heptosyl-kdo2-lipidA => ADP + H+ + Heptosyl-heptosyl-kdo2-lipidA  (cytosol)
   Genes: WP_093477109.1

16. Glucosyltransferase (LPS core synthesis) (glucosyl-(1->4Hep1)-heptosyl-(1->3)-heptosyl-(1->5)-kdo2-lipidA)
   Heptosyl-heptosyl-kdo2-lipidA + UDPglucose => H+ + UDP + Glucosyl-heptosyl-heptosyl-kdo2-lipidA  (cytosol)

17. Heptosyltransferase (LPS core synthesis) (heptosyl-(1->3Hep2)-glucosyl-(1->4Hep1)-heptosyl-(1->3)-heptosyl-(1->5)-kdo2-lipidA)
   ADP-L-glycero-D-manno-heptose + Glucosyl-heptosyl-heptosyl-kdo2-lipidA => ADP + H+ + Heptosyl-glucosyl-heptosyl-heptosyl-kdo2-lipidA  (cytosol)

18. Geobacter metallireucens modelified lipid A transport via ABC system (periplasm)
   ATP [cytosol] + H2O [cytosol] + Heptosyl-glucosyl-heptosyl-heptosyl-kdo2-lipidA [cytosol] => ADP [cytosol] + H+ [cytosol] + Phosphate [cytosol] + Heptosyl-glucosyl-heptosyl-heptosyl-kdo2-lipidA [periplasm]
   Genes: WP_093478573.1

19. 4-amino-4-deoxy-L-arabinotransferase (LPS lipid A modification, periplasmic face of membrane))
   Undecaprenyl phosphate-4-amino-4-deoxy-L-arabinose + Heptosyl-glucosyl-heptosyl-heptosyl-kdo2-lipidA => Undecaprenyl phosphate + 4-Amino-4-deoxy-L-arabinose modified core oligosaccharide lipid A (G. metallireducens, variant 1)  (periplasm)

20. G. metallireducens core lipid A transport via ABC system (periplasm to extracellular)
   ATP [cytosol] + H2O [cytosol] + 4-Amino-4-deoxy-L-arabinose modified core oligosaccharide lipid A (G. metallireducens, variant 1) [periplasm] => ADP [cytosol] + H+ [cytosol] + Phosphate [cytosol] + 4-Amino-4-deoxy-L-arabinose modified core oligosaccharide lipid A (G. metallireducens, variant 1) [extracellular space]

21. Undecaprenyl phosphate transport (cytoplasm to periplasm)
   Undecaprenyl phosphate [periplasm] => Undecaprenyl phosphate [cytosol]

22. Sedoheptulose 7-phosphate isomerase, EC 5.3.1.28
   Sedoheptulose 7-phosphate => D-Glycero-D-manno-heptose 7-phosphate  (cytosol)
   Genes: WP_093474520.1 or WP_093474917.1

23. D-glycero-D-manno-heptose 7-phosphate kinase
   ATP + D-Glycero-D-manno-heptose 7-phosphate => ADP + D-Glycero-D-manno-heptose 1,7-bisphosphate + H+  (cytosol)
   Genes: WP_093476964.1

24. D-glycero-D-manno-heptose 1,7-bisphosphate phosphatase
   D-Glycero-D-manno-heptose 1,7-bisphosphate + H2O => D-Glycero-D-manno-heptose 1-phosphate + Phosphate  (cytosol)

25. D-glycero-D-manno-hepose 1-phosphate adenyltransferase, EC 2.7.7.70
   ATP + D-Glycero-D-manno-heptose 1-phosphate + H+ => ADP-D-glycero-D-manno-heptose + Diphosphate  (cytosol)
   Genes: WP_093476964.1

26. ADP-D-glycero-D-manno-heptose epimerase, EC 5.1.3.20
   ADP-D-glycero-D-manno-heptose => ADP-L-glycero-D-manno-heptose  (cytosol)

27. UDP-glucuronate C-4'' decarboxylase, EC 1.1.1.305
   NAD+ + UDP-D-glucuronate => CO2 + NADH + UDP-4-keto-pyranose  (cytosol)

28. UDP-4''-ketopentose:UDP-4-amino-4-deoxy-L-arabinose aminotransferase, EC 2.6.1.87
   L-Glutamate + UDP-4-keto-pyranose <=> 2-Oxoglutarate + Uridine 5''-diphospho-{beta}-4-deoxy-4-amino-L-arabinose  (cytosol)
   Genes: WP_093477053.1

29. Transport (cytoplasm to periplasm)
   Undecaprenyl phosphate-4-amino-4-deoxy-L-arabinose [cytosol] => Undecaprenyl phosphate-4-amino-4-deoxy-L-arabinose [periplasm]

Genes: WP_093471854.1, WP_093478573.1, WP_093476964.1, WP_093477105.1, WP_093477109.1, WP_093474254.1, WP_093471161.1, WP_093473405.1, WP_093473385.1, WP_093472084.1, WP_093474520.1, WP_093474917.1, WP_093473946.1, WP_093473375.1, WP_093473381.1, WP_093473979.1, WP_093477053.1, WP_093474970.1, WP_093474016.1, WP_093475951.1